Organism: Oryza sativa Kitaake
Source: MapMan bin assignment (PLAZA 5.0)

Genes assigned to this bin (1):
- OsKitaake09g033200

MapMan bin: Protein biosynthesis > organelle machinery > plastidial ribosome > small ribosomal subunit proteome > component psPSRP2
Identifier: 17.7.2.2.22
Parent bin: Protein biosynthesis > organelle machinery > plastidial ribosome > small ribosomal subunit proteome
